Pathway: Degradation of flavonoids - Streptomyces tubbatahanensis
KEGG pathway stub00946
Organism: Streptomyces tubbatahanensis (Prokaryotes > Bacteria > Actinomycetota > Streptomyces)
The steps and any description are KEGG's general ones. This genome's genes are matched to them by orthology.
Class: Metabolism > Biosynthesis of other secondary metabolites

Reactions:
* Daidzin => Daidzein. Daidzin + H2O <=> Daidzein + beta-D-Glucose (R13051, EC 3.2.1.21). Catalysed by beta-glucosidase: MMF93_29430, MMF93_02350; beta-glucosidase: MMF93_31975, MMF93_02715, MMF93_02755, MMF93_10785.
* Genistin => Genistein. Genistin + H2O <=> Genistein + beta-D-Glucose (R13052, EC 3.2.1.21). Catalysed by beta-glucosidase: MMF93_29430, MMF93_02350; beta-glucosidase: MMF93_31975, MMF93_02715, MMF93_02755, MMF93_10785.
* Isoquercitrin => Quercetin. Isoquercitrin + H2O <=> Quercetin + beta-D-Glucose (R13065, EC 3.2.1.21). Catalysed by beta-glucosidase: MMF93_29430, MMF93_02350; beta-glucosidase: MMF93_31975, MMF93_02715, MMF93_02755, MMF93_10785.
* Naringenin 7-O-beta-D-glucoside => Naringenin. Naringenin 7-O-beta-D-glucoside + H2O <=> Naringenin + beta-D-Glucose (R13081, EC 3.2.1.21). Catalysed by beta-glucosidase: MMF93_29430, MMF93_02350; beta-glucosidase: MMF93_31975, MMF93_02715, MMF93_02755, MMF93_10785.
